# Protein modification > acetylation > NatC N-terminal acetylase complex

Organism: Brassica napus
Source: MapMan bin assignment (PLAZA 5.0)

Protein modification > acetylation > NatC N-terminal acetylase complex > catalytic component NAA30 (2):
- A05p07900
- C04p09550

Protein modification > acetylation > NatC N-terminal acetylase complex > auxiliary component NAA35 (2):
- A06p26710
- C03p67700

Identifier: 18.2.3
Parent bin: Protein modification > acetylation
Child terms with annotated genes: Protein modification > acetylation > NatC N-terminal acetylase complex > catalytic component NAA30 (2); Protein modification > acetylation > NatC N-terminal acetylase complex > auxiliary component NAA35 (2)
